One subsystem of 9838 (GEMsforTrophicLevels), a genome-scale metabolic model of Camelus dromedarius: 38 reactions and 26 genes.

1. HMR_4122, EC 1.1.1.22
   H2O + 2 NAD+ + UDP-glucose → 3 H+ + 2 NADH + UDP-glucuronate  (cytosol)
   Genes: UGDH
   Evidence: PMID 9737970, 9850599

2. HMR_4837, EC 3.2.1.28
   H2O + trehalose → 2 glucose  (extracellular)
   Genes: PGGHG
   Evidence: PMID 5125320, 8222277, 8773341, 9427547

3. HMR_9727, EC 2.4.1.11
   UDP-glucose → H+ + UDP + glycogen  (cytosol)
   Genes: GYS1 or GYS2 or PPP1R3B or PPP1R3C

4. HMR_8568, EC 3.2.1.1
   H2O + maltodecaose → fructose + maltononaose  (cytosol)
   Genes: LOC105085612 or LOC105096297

5. Alpha-Amylase, EC 3.2.1.1
   2 H2O + maltononaose → 2 fructose + maltoheptaose  (cytosol)
   Genes: LOC105085612 or LOC105096297

6. Alpha-Amylase, EC 3.2.1.1
   H2O + maltoheptaose → fructose + maltohexaose  (cytosol)
   Genes: LOC105085612 or LOC105096297

7. Alpha-Amylase, EC 3.2.1.1
   H2O + maltohexaose → fructose + maltopentaose  (cytosol)
   Genes: LOC105085612 or LOC105096297

8. Alpha-Amylase, EC 3.2.1.1
   H2O + maltopentaose → fructose + maltotetraose  (cytosol)
   Genes: LOC105085612 or LOC105096297

9. Alpha-Amylase, EC 3.2.1.1
   H2O + maltotetraose → fructose + maltotriose  (cytosol)
   Genes: LOC105085612 or LOC105096297

10. HMR_8591, EC 3.2.1.20
   H2O + maltotriose → glucose + maltose  (cytosol)
   Genes: MGAM or GANC

11. Alpha-Amylase, EC 3.2.1.1
   H2O + maltose → 2 fructose  (cytosol)
   Genes: LOC105085612 or LOC105096297

12. HMR_8587, EC 3.2.1.20
   H2O + maltose → 2 glucose  (cytosol)
   Genes: MGAM or GANC

13. Alpha-Amylase, EC 3.2.1.1
   H2O + maltotriose → fructose + maltose  (cytosol)
   Genes: LOC105085612 or LOC105096297

14. HMR_8569, EC 3.2.1.1
   H2O + maltodecaose → glucose + maltononaose  (extracellular)
   Genes: LOC105085612 or LOC105096297

15. Alpha-Amylase, EC 3.2.1.1
   2 H2O + maltononaose → 2 glucose + maltoheptaose  (extracellular)
   Genes: LOC105085612 or LOC105096297

16. Alpha-Amylase, EC 3.2.1.1
   H2O + maltoheptaose → glucose + maltohexaose  (extracellular)
   Genes: LOC105085612 or LOC105096297

17. Alpha-Amylase, EC 3.2.1.1
   H2O + maltohexaose → glucose + maltopentaose  (extracellular)
   Genes: LOC105085612 or LOC105096297

18. Alpha-Amylase, EC 3.2.1.1
   H2O + maltopentaose → glucose + maltotetraose  (extracellular)
   Genes: LOC105085612 or LOC105096297

19. Alpha-Amylase, EC 3.2.1.1
   H2O + maltotetraose → glucose + maltotriose  (extracellular)
   Genes: LOC105085612 or LOC105096297

20. HMR_8581, EC 3.2.1.1
   H2O + maltotriose → glucose + maltose  (extracellular)
   Genes: LOC105085612 or LOC105096297

21. HMR_3989, EC 3.2.1.20
   H2O + maltose → 2 glucose  (extracellular)
   Genes: MGAM or CAPN3 or GANC or GAA
   Evidence: PMID 1885588, 2141837, 3128290, 6362728, 7358666

22. HMR_8592, EC 3.2.1.20
   H2O + maltotriose → glucose + maltose  (lysosome)
   Genes: GAA

23. HMR_8589, EC 3.2.1.20
   H2O + maltose → 2 glucose  (lysosome)
   Genes: GAA

24. HMR_8583, EC 3.2.1.3
   8 H2O + starch structure 1 → 8 glucose + starch structure 2  (extracellular)
   Genes: MGAM

25. HMR_8584, EC 3.2.1.10
   H2O + starch structure 2 → glucose + maltose  (extracellular)
   Genes: SI

26. Alpha-Amylase, Extracellular (Glygn2 -> Glygn4), EC 3.2.1.1
   8 H2O + glycogenin G4G7 → 8 glucose + Glycogen, Structure 4 (Glycogenin-1,6-{2[1,4-Glc], [1,4-Glc]})  (extracellular)
   Genes: (SLC7A9 and SLC3A1) or LOC105085612 or SLC3A2

27. Oligo-1, 6-Glucosidase (Glygn4 -> Glygn5), Extracellular, EC 3.2.1.10
   H2O + Glycogen, Structure 4 (Glycogenin-1,6-{2[1,4-Glc], [1,4-Glc]}) → glucose + Glycogen, Structure 5 (Glycogenin-2[1,4-Glc])  (extracellular)
   Genes: SI

28. Alpha, Alpha-Trehalase, EC 3.2.1.28
   H2O + trehalose → 2 glucose  (cytosol)
   Genes: PGGHG

29. UDPglucose Pyrophosphohydrolase, EC 3.6.1.45
   H2O + UDP-glucose → 2 H+ + UMP + glucose-1-phosphate  (extracellular)
   Genes: ENPP1 or ENPP3
   Evidence: PMID 11579996, 11946484, 12429023, 12846830, 1315502, 2822037, 2848456, 3001038, 4403504, 7532398, 7860751, 8001561

30. HMR_5395, EC 2.4.1.186
   glycogenin + 8 UDP-glucose → glycogenin G8 + 8 H+ + 8 UDP  (cytosol)
   Genes: GYG1 or ENSCDRG00005018612
   Evidence: PMID 12133002, 4475632, 5810070

31. HMR_5396, EC 2.4.1.11
   glycogenin G8 + 3 UDP-glucose → glycogenin G11 + 3 H+ + 3 UDP  (cytosol)
   Genes: GYS1 or GYG1 or ENSCDRG00005018612 or GYS2
   Evidence: PMID 12133002, 4475632, 5810070

32. HMR_5397, EC 2.4.1.18
   glycogenin G11 → glycogenin G4G7  (cytosol)
   Genes: GBE1
   Evidence: PMID 12133002, 4475632, 5810070

33. HMR_5398, EC 2.4.1.1
   glycogenin G4G7 + 3 Pi → 3 glucose-1-phosphate + glycogenin G4G4  (cytosol)
   Genes: PYGL or PYGM or PYGB
   Evidence: PMID 12133002, 4475632, 5810070

34. 3-Phospho-D-Glyceroyl-Phosphate:Alpha-D-Glucose-1-Phosphate 6-Phosphotransferase, EC 2.7.1.106
   1,3-bisphospho-D-glycerate + glucose-1-phosphate → 3-phospho-D-glycerate + glucose-1,6-bisphosphate  (cytosol)
   Genes: PGM2L1

35. HMR_5399, EC 2.4.1.25
   glycogenin G4G4 → glycogenin G7G1  (cytosol)
   Genes: AGL
   Evidence: PMID 12133002, 4475632, 5810070

36. HMR_5400, EC 3.2.1.33
   glycogenin G7G1 + H2O → glucose + glycogenin G7  (cytosol)
   Genes: AGL
   Evidence: PMID 12133002, 4475632, 5810070

37. HMR_5401, EC 2.4.1.1
   glycogenin G7 + 7 Pi → 7 glucose-1-phosphate + glycogenin  (cytosol)
   Genes: PYGL or PYGM or PYGB
   Evidence: PMID 12133002, 4475632, 5810070

38. Glycogen Debranching Enzyme, EC 3.2.1.33
   glycogenin G4G4 + H2O → glucose + glycogenin G7  (cytosol)
   Genes: AGL
   Evidence: PMID 1374391

Subsystem: Starch and sucrose metabolism